Pathway: Biosynthesis of unsaturated fatty acids - Massilia varians
KEGG pathway mvar01040
Organism: Massilia varians (Prokaryotes > Bacteria > Betaproteobacteria > Massilia)
Projected from a reference pathway through KEGG orthologs, so not all of it need apply to this organism.
Class: Metabolism > Lipid metabolism

Reactions:
Palmitoyl-CoA => Hexadecanoic acid. Palmitoyl-CoA + H2O <=> CoA + Hexadecanoic acid (R01274, EC 3.1.2.2, 3.1.2.-). Catalysed by acyl-CoA thioesterase I: tesA (MasN3_25220); acyl-CoA thioesterase: MasN3_49160.
Stearoyl-CoA => Oleoyl-CoA. Stearoyl-CoA + 2 Ferrocytochrome b5 + Oxygen + 2 H+ <=> Oleoyl-CoA + 2 Ferricytochrome b5 + 2 H2O (R02222, EC 1.14.19.1). Catalysed by stearoyl-CoA desaturase (Delta-9 desaturase): MasN3_00110, MasN3_42050.
Palmitoyl-CoA => Palmitoleoyl-CoA. Palmitoyl-CoA + 2 Ferrocytochrome b5 + Oxygen + 2 H+ <=> Palmitoleoyl-CoA + 2 Ferricytochrome b5 + 2 H2O (R12173, EC 1.14.19.1). Catalysed by stearoyl-CoA desaturase (Delta-9 desaturase): MasN3_00110, MasN3_42050.
